# Purine metabolism - Staphylococcus arlettae
KEGG pathway sarl00230
Organism: Staphylococcus arlettae (Prokaryotes > Bacteria > Bacilli > Staphylococcus)
Genes are placed on KEGG's reference pathway by orthology. The organism may not use every step.
Class: Metabolism > Nucleotide metabolism

## De novo purine biosynthesis, PRPP + glutamine => IMP (module M00048, complete in this genome)
(1) 5-Phospho-alpha-D-ribose 1-diphosphate + L-Glutamine => 5-Phosphoribosylamine. 5-Phosphoribosylamine + Diphosphate + L-Glutamate <=> L-Glutamine + 5-Phospho-alpha-D-ribose 1-diphosphate + H2O (R01072, EC 2.4.2.14). Catalysed by amidophosphoribosyltransferase: purF (SAP2_17530).
(2) 5-Phosphoribosylamine => 5'-Phosphoribosylglycinamide. ATP + 5-Phosphoribosylamine + Glycine <=> ADP + Orthophosphate + 5'-Phosphoribosylglycinamide (R04144, EC 6.3.4.13). Catalysed by phosphoribosylamine---glycine ligase: purD (SAP2_17490).
(3) 5'-Phosphoribosylglycinamide => 5'-Phosphoribosyl-N-formylglycinamide. 10-Formyltetrahydrofolate + 5'-Phosphoribosylglycinamide <=> Tetrahydrofolate + 5'-Phosphoribosyl-N-formylglycinamide (R04325, EC 2.1.2.2). Catalysed by phosphoribosylglycinamide formyltransferase 1: purN (SAP2_17510).
(4) 5'-Phosphoribosyl-N-formylglycinamide => 2-(Formamido)-N1-(5'-phosphoribosyl)acetamidine. ATP + 5'-Phosphoribosyl-N-formylglycinamide + L-Glutamine + H2O <=> ADP + Orthophosphate + 2-(Formamido)-N1-(5'-phosphoribosyl)acetamidine + L-Glutamate (R04463, EC 6.3.5.3). Catalysed by phosphoribosylformylglycinamidine synthase subunit PurS: purS (SAP2_17560); phosphoribosylformylglycinamidine synthase subunit PurQ / glutaminase: purQ (SAP2_17550); phosphoribosylformylglycinamidine synthase subunit PurL: purL (SAP2_17540).
(5) 2-(Formamido)-N1-(5'-phosphoribosyl)acetamidine => Aminoimidazole ribotide. ATP + 2-(Formamido)-N1-(5'-phosphoribosyl)acetamidine <=> ADP + Orthophosphate + Aminoimidazole ribotide (R04208, EC 6.3.3.1). Catalysed by phosphoribosylformylglycinamidine cyclo-ligase: purM (SAP2_17520).
(6) Aminoimidazole ribotide => 5-Carboxyamino-1-(5-phospho-D-ribosyl)imidazole. ATP + Aminoimidazole ribotide + HCO3- <=> ADP + Orthophosphate + 5-Carboxyamino-1-(5-phospho-D-ribosyl)imidazole (R07404, EC 6.3.4.18). Catalysed by 5-(carboxyamino)imidazole ribonucleotide synthase: purK (SAP2_17580).
(7) 5-Carboxyamino-1-(5-phospho-D-ribosyl)imidazole <=> 1-(5-Phospho-D-ribosyl)-5-amino-4-imidazolecarboxylate (R07405, EC 5.4.99.18). Catalysed by 5-(carboxyamino)imidazole ribonucleotide mutase: purE (SAP2_17590).
(8) 1-(5-Phospho-D-ribosyl)-5-amino-4-imidazolecarboxylate <=> 1-(5'-Phosphoribosyl)-5-amino-4-(N-succinocarboxamide)-imidazole. ATP + 1-(5-Phospho-D-ribosyl)-5-amino-4-imidazolecarboxylate + L-Aspartate <=> ADP + Orthophosphate + 1-(5'-Phosphoribosyl)-5-amino-4-(N-succinocarboxamide)-imidazole (R04591, EC 6.3.2.6). Catalysed by phosphoribosylaminoimidazole-succinocarboxamide synthase: purC (SAP2_17570).
(9) 1-(5'-Phosphoribosyl)-5-amino-4-(N-succinocarboxamide)-imidazole <=> 1-(5'-Phosphoribosyl)-5-amino-4-imidazolecarboxamide. 1-(5'-Phosphoribosyl)-5-amino-4-(N-succinocarboxamide)-imidazole <=> Fumarate + 1-(5'-Phosphoribosyl)-5-amino-4-imidazolecarboxamide (R04559, EC 4.3.2.2). Catalysed by adenylosuccinate lyase: purB (SAP2_09460).
(10) 1-(5'-Phosphoribosyl)-5-amino-4-imidazolecarboxamide => 1-(5'-Phosphoribosyl)-5-formamido-4-imidazolecarboxamide. 10-Formyltetrahydrofolate + 1-(5'-Phosphoribosyl)-5-amino-4-imidazolecarboxamide <=> Tetrahydrofolate + 1-(5'-Phosphoribosyl)-5-formamido-4-imidazolecarboxamide (R04560, EC 2.1.2.3). Catalysed by phosphoribosylaminoimidazolecarboxamide formyltransferase / IMP cyclohydrolase: purH (SAP2_17500).
(11) 1-(5'-Phosphoribosyl)-5-formamido-4-imidazolecarboxamide <=> IMP. IMP + H2O <=> 1-(5'-Phosphoribosyl)-5-formamido-4-imidazolecarboxamide (R01127, EC 3.5.4.10). Catalysed by phosphoribosylaminoimidazolecarboxamide formyltransferase / IMP cyclohydrolase: purH.

## Guanine ribonucleotide biosynthesis, IMP => GDP,GTP (module M00050, complete in this genome)
(1) IMP => Xanthosine 5'-phosphate. IMP + NAD+ + H2O <=> Xanthosine 5'-phosphate + NADH + H+ (R01130, EC 1.1.1.205). Catalysed by IMP dehydrogenase: guaB (SAP2_23930).
(2) Xanthosine 5'-phosphate => GMP. ATP + Xanthosine 5'-phosphate + Ammonia <=> AMP + Diphosphate + GMP (R01230, EC 6.3.5.2). Catalysed by GMP synthase (glutamine-hydrolysing): guaA (SAP2_23920). Alternatively: ATP + Xanthosine 5'-phosphate + L-Glutamine + H2O <=> AMP + Diphosphate + GMP + L-Glutamate (R01231, EC 6.3.5.2). Catalysed by GMP synthase (glutamine-hydrolysing): guaA.
(3) GMP <=> GDP. ATP + GMP <=> ADP + GDP (R00332, EC 2.7.4.8). Catalysed by guanylate kinase: gmk (SAP2_16370).
(4) GDP <=> GTP. ATP + GDP <=> ADP + GTP (R00330, EC 2.7.4.6). Catalysed by nucleoside-diphosphate kinase: ndk (SAP2_13730).

## Adenine ribonucleotide biosynthesis, IMP => ADP,ATP (module M00049, complete in this genome)
(1) IMP => N6-(1,2-Dicarboxyethyl)-AMP. GTP + IMP + L-Aspartate <=> GDP + Orthophosphate + N6-(1,2-Dicarboxyethyl)-AMP (R01135, EC 6.3.4.4). Catalysed by adenylosuccinate synthase: purA (SAP2_00190).
(2) N6-(1,2-Dicarboxyethyl)-AMP => AMP. N6-(1,2-Dicarboxyethyl)-AMP <=> Fumarate + AMP (R01083, EC 4.3.2.2). Catalysed by adenylosuccinate lyase: purB.
(3) AMP <=> ADP. ATP + AMP <=> 2 ADP (R00127, EC 2.7.4.3). Catalysed by adenylate kinase: adk (SAP2_07560).
(4) ADP <=> ATP. ATP + NDP <=> ADP + Nucleoside triphosphate (R00331, EC 2.7.4.6). Catalysed by nucleoside-diphosphate kinase: ndk.

## Deoxyribonucleotide biosynthesis, ADP/GDP/CDP/UDP => dATP/dGTP/dCTP/dUTP (module M00053, complete in this genome)
(1) ADP => dADP. dADP + Thioredoxin disulfide + H2O <=> Thioredoxin + ADP (R02017, EC 1.17.4.1). Catalysed by ribonucleoside-diphosphate reductase alpha chain: SAP2_20420; ribonucleoside-diphosphate reductase beta chain: nrdF (SAP2_20410).
(2) dADP <=> dATP. ATP + dADP <=> ADP + dATP (R01137, EC 2.7.4.6). Catalysed by nucleoside-diphosphate kinase: ndk.
(3) New starting compound: GDP => dGDP. dGDP + Thioredoxin disulfide + H2O <=> GDP + Thioredoxin (R02019, EC 1.17.4.1). Catalysed by ribonucleoside-diphosphate reductase alpha chain: SAP2_20420; ribonucleoside-diphosphate reductase beta chain: nrdF.
(4) dGDP <=> dGTP. ATP + dGDP <=> ADP + dGTP (R01857, EC 2.7.4.6). Catalysed by nucleoside-diphosphate kinase: ndk.
(5) New starting compound: CDP => dCDP. dCDP + Thioredoxin disulfide + H2O <=> Thioredoxin + CDP (R02024, EC 1.17.4.1). Catalysed by ribonucleoside-diphosphate reductase alpha chain: SAP2_20420; ribonucleoside-diphosphate reductase beta chain: nrdF.
(6) dCDP => dCTP. ATP + dCDP <=> ADP + dCTP (R02326, EC 2.7.4.6). Catalysed by nucleoside-diphosphate kinase: ndk.
(7) New starting compound: UDP => dUDP. dUDP + Thioredoxin disulfide + H2O <=> Thioredoxin + UDP (R02018, EC 1.17.4.1). Catalysed by ribonucleoside-diphosphate reductase alpha chain: SAP2_20420; ribonucleoside-diphosphate reductase beta chain: nrdF.
(8) dUDP => dUTP. ATP + dUDP <=> ADP + dUTP (R02331, EC 2.7.4.6). Catalysed by nucleoside-diphosphate kinase: ndk.

## Further reactions
- Adenosine => Inosine. Adenosine + H2O <=> Inosine + Ammonia (R01560, EC 3.5.4.4). Catalysed by adenosine deaminase: add (SAP2_22520); purine-nucleoside/S-methyl-5'-thioadenosine phosphorylase / adenosine deaminase: SAP2_16590.
- Inosine <=> Hypoxanthine. Inosine + Orthophosphate <=> Hypoxanthine + alpha-D-Ribose 1-phosphate (R01863, EC 2.4.2.1). Catalysed by purine-nucleoside phosphorylase: deoD (SAP2_08120); purine-nucleoside/S-methyl-5'-thioadenosine phosphorylase / adenosine deaminase: SAP2_16590.
- (S)-Allantoin <=> Allantoate. (S)-Allantoin + H2O <=> Allantoate (R02425, EC 3.5.2.5). Catalysed by allantoinase: SAP2_02360, SAP2_02370.
- Guanosine <=> Guanine. Guanosine + Orthophosphate <=> Guanine + alpha-D-Ribose 1-phosphate (R02147, EC 2.4.2.1). Catalysed by purine-nucleoside phosphorylase: deoD; purine-nucleoside/S-methyl-5'-thioadenosine phosphorylase / adenosine deaminase: SAP2_16590.
- D-Ribose 5-phosphate => 5-Phospho-alpha-D-ribose 1-diphosphate. ATP + D-Ribose 5-phosphate <=> AMP + 5-Phospho-alpha-D-ribose 1-diphosphate (R01049, EC 2.7.6.1). Catalysed by ribose-phosphate pyrophosphokinase: prs (SAP2_23330).
- 1-(5'-Phosphoribosyl)-5-amino-4-imidazolecarboxamide <=> 5-Amino-4-imidazolecarboxyamide. 1-(5'-Phosphoribosyl)-5-amino-4-imidazolecarboxamide + Diphosphate <=> 5-Amino-4-imidazolecarboxyamide + 5-Phospho-alpha-D-ribose 1-diphosphate (R04378, EC 2.4.2.7). Catalysed by adenine phosphoribosyltransferase: apt (SAP2_12190).
- Hypoxanthine => IMP. IMP + Diphosphate <=> Hypoxanthine + 5-Phospho-alpha-D-ribose 1-diphosphate (R01132, EC 2.4.2.8). Catalysed by hypoxanthine phosphoribosyltransferase: SAP2_23230.
- Adenine <=> Deoxyadenosine. Deoxyadenosine + Orthophosphate <=> Adenine + 2-Deoxy-D-ribose 1-phosphate (R02557, EC 2.4.2.1). Catalysed by purine-nucleoside phosphorylase: deoD.
- Deoxyadenosine => dAMP. ATP + Deoxyadenosine <=> ADP + dAMP (R02089, EC 2.7.1.76). Catalysed by deoxyadenosine/deoxycytidine kinase: SAP2_22050.
- dAMP <=> dADP. ATP + dAMP <=> ADP + dADP (R01547, EC 2.7.4.3). Catalysed by adenylate kinase: adk.
- Deoxyadenosine => Deoxyinosine. Deoxyadenosine + H2O <=> Deoxyinosine + Ammonia (R02556, EC 3.5.4.4). Catalysed by adenosine deaminase: add.
- Deoxyinosine <=> Hypoxanthine. Deoxyinosine + Orthophosphate <=> Hypoxanthine + 2-Deoxy-D-ribose 1-phosphate (R02748, EC 2.4.2.1). Catalysed by purine-nucleoside phosphorylase: deoD.
- AMP <=> Adenine. AMP + Diphosphate <=> Adenine + 5-Phospho-alpha-D-ribose 1-diphosphate (R00190, EC 2.4.2.7). Catalysed by adenine phosphoribosyltransferase: apt.
- Adenosine <=> Adenine. Adenosine + Orthophosphate <=> Adenine + alpha-D-Ribose 1-phosphate (R01561, EC 2.4.2.1). Catalysed by purine-nucleoside phosphorylase: deoD; purine-nucleoside/S-methyl-5'-thioadenosine phosphorylase / adenosine deaminase: SAP2_16590.
- Xanthine => Xanthosine 5'-phosphate. Xanthosine 5'-phosphate + Diphosphate <=> Xanthine + 5-Phospho-alpha-D-ribose 1-diphosphate (R02142, EC 2.4.2.22, 2.4.2.8). Catalysed by hypoxanthine phosphoribosyltransferase: SAP2_23230; xanthine phosphoribosyltransferase: xpt (SAP2_23950).
- Xanthosine <=> Xanthine. Xanthosine + Orthophosphate <=> Xanthine + alpha-D-Ribose 1-phosphate (R02297, EC 2.4.2.1). Catalysed by purine-nucleoside phosphorylase: deoD.
- Allantoate => (S)-Ureidoglycine. Allantoate + H2O <=> (S)-Ureidoglycine + Ammonia + CO2 (R02423, EC 3.5.3.9). Catalysed by allantoate deiminase: SAP2_02400.
- (S)-Ureidoglycine => (S)-Ureidoglycolate. (S)-Ureidoglycine + H2O <=> (S)-Ureidoglycolate + Ammonia (R05554, EC 3.5.3.26). Catalysed by (S)-ureidoglycine aminohydrolase: SAP2_02410.
- (S)-Ureidoglycolate => Oxalureate. (S)-Ureidoglycolate + NAD+ <=> Oxalureate + NADH + H+ (R02935, EC 1.1.1.350). Catalysed by ureidoglycolate dehydrogenase (NAD+): allD_1 (SAP2_02420), allD_2 (SAP2_02430).
- Oxalureate => Oxamate + Carbamoyl phosphate. Carbamoyl phosphate + Oxamate <=> Orthophosphate + Oxalureate (R02937, EC 2.1.3.5). Catalysed by oxamate carbamoyltransferase subunit AllF: SAP2_02440.
- Carbamoyl phosphate => HCO3- + Ammonia. ATP + Ammonia + HCO3- <=> ADP + Carbamoyl phosphate + H2O (R00150, EC 2.7.2.2). Catalysed by carbamate kinase: SAP2_02470.
- (S)-Ureidoglycolate => Oxalureate. (S)-Ureidoglycolate + NADP+ <=> Oxalureate + NADPH + H+ (R02936, EC 1.1.1.154). Catalysed by ureidoglycolate dehydrogenase (NAD+): allD_1, allD_2.
- (S)-Ureidoglycine => Glycine + Oxalureate. (S)-Ureidoglycine + Glyoxylate <=> Glycine + Oxalureate (R10908, EC 2.6.1.112). Catalysed by (S)-ureidoglycine---glyoxylate transaminase: pucG (SAP2_02490).
- P1,P4-Bis(5'-adenosyl)tetraphosphate => ADP. P1,P4-Bis(5'-adenosyl)tetraphosphate + H2O <=> 2 ADP (R00125, EC 3.6.1.41). Catalysed by bis(5'-nucleosyl)-tetraphosphatase (symmetrical): SAP2_12570.
- GMP => IMP. IMP + Ammonia + NADP+ <=> GMP + NADPH + H+ (R01134, EC 1.7.1.7). Catalysed by GMP reductase: guaC (SAP2_15060).
- Guanine => GMP. GMP + Diphosphate <=> Guanine + 5-Phospho-alpha-D-ribose 1-diphosphate (R01229, EC 2.4.2.22, 2.4.2.8). Catalysed by hypoxanthine phosphoribosyltransferase: SAP2_23230; xanthine phosphoribosyltransferase: xpt.
- dGTP => dGMP. dGTP + H2O <=> dGMP + Diphosphate (R01855, EC 3.6.1.-). Catalysed by XTP/dITP diphosphohydrolase: SAP2_16770.
- Deoxyguanosine <=> dGMP. ATP + Deoxyguanosine <=> ADP + dGMP (R01967, EC 2.7.1.113). Catalysed by deoxyguanosine kinase: SAP2_22040.
- dGMP <=> dGDP. ATP + dGMP <=> ADP + dGDP (R02090, EC 2.7.4.8). Catalysed by guanylate kinase: gmk.
- N6-Succino-2-amino-2'-deoxyadenylate => dZMP. N6-Succino-2-amino-2'-deoxyadenylate <=> dZMP + Fumarate (R12851, EC 4.3.2.2). Catalysed by adenylosuccinate lyase: purB.
- dZMP => dZDP. dZMP + ATP <=> dZDP + ADP (R12852, EC 2.7.4.8). Catalysed by guanylate kinase: gmk.
- dZDP => dZTP. dZDP + ATP <=> dZTP + ADP (R12853, EC 2.7.4.6). Catalysed by nucleoside-diphosphate kinase: ndk.
- Deoxyguanosine <=> Guanine. Deoxyguanosine + Orthophosphate <=> Guanine + 2-Deoxy-D-ribose 1-phosphate (R01969, EC 2.4.2.1). Catalysed by purine-nucleoside phosphorylase: deoD.
- GTP => Guanosine 3'-diphosphate 5'-triphosphate. ATP + GTP <=> AMP + Guanosine 3'-diphosphate 5'-triphosphate (R00429, EC 2.7.6.5). Catalysed by GTP diphosphokinase / guanosine-3',5'-bis(diphosphate) 3'-diphosphatase: relA (SAP2_12200); GTP pyrophosphokinase: SAP2_05100, SAP2_18170.
- Guanosine 3'-diphosphate 5'-triphosphate <=> Guanosine 3',5'-bis(diphosphate). Guanosine 3'-diphosphate 5'-triphosphate + H2O <=> Guanosine 3',5'-bis(diphosphate) + Orthophosphate (R03409, EC 3.6.1.11, 3.6.1.40). Catalysed by exopolyphosphatase / guanosine-5'-triphosphate,3'-diphosphate pyrophosphatase: SAP2_05350.
- Guanosine 3',5'-bis(diphosphate) <=> GDP. Guanosine 3',5'-bis(diphosphate) + H2O <=> GDP + Diphosphate (R00336, EC 3.1.7.2). Catalysed by GTP diphosphokinase / guanosine-3',5'-bis(diphosphate) 3'-diphosphatase: relA.
- IDP <=> ITP. ATP + IDP <=> ADP + ITP (R00722, EC 2.7.4.6). Catalysed by nucleoside-diphosphate kinase: ndk.
- ITP => IMP. ITP + H2O <=> IMP + Diphosphate (R00720, EC 3.6.1.66). Catalysed by XTP/dITP diphosphohydrolase: SAP2_16770.
- ADP-ribose => D-Ribose 5-phosphate. ADP-ribose + H2O <=> AMP + D-Ribose 5-phosphate (R01054, EC 3.6.1.13, 3.6.1.-). Catalysed by ADP-ribose diphosphatase: SAP2_13470.
- alpha-D-Ribose 1-phosphate <=> D-Ribose 5-phosphate (R01057, EC 5.4.2.2, 5.4.2.7). Catalysed by phosphoglucomutase: pgcA (SAP2_17700); phosphopentomutase: deoB (SAP2_08150).
- XTP => Xanthosine 5'-phosphate. XTP + H2O <=> Xanthosine 5'-phosphate + Diphosphate (R02720, EC 3.6.1.66). Catalysed by XTP/dITP diphosphohydrolase: SAP2_16770.
- dIDP <=> dITP. ATP + dIDP <=> ADP + dITP (R03530, EC 2.7.4.6). Catalysed by nucleoside-diphosphate kinase: ndk.
- dITP => 2'-Deoxyinosine 5'-phosphate. dITP + H2O <=> 2'-Deoxyinosine 5'-phosphate + Diphosphate (R03531, EC 3.6.1.66). Catalysed by XTP/dITP diphosphohydrolase: SAP2_16770.
- 2',3'-Cyclic AMP => 3'-AMP. 2',3'-Cyclic AMP + H2O <=> 3'-AMP (R03537, EC 3.1.4.16). Catalysed by 2',3'-cyclic-nucleotide 2'-phosphodiesterase / 3'-nucleotidase: SAP2_17990; 2',3'-cyclic-nucleotide 2'-phosphodiesterase: SAP2_15550.
- 3'-AMP => Adenosine. 3'-AMP + H2O <=> Adenosine + Orthophosphate (R01562, EC 3.1.3.6). Catalysed by 2',3'-cyclic-nucleotide 2'-phosphodiesterase / 3'-nucleotidase: SAP2_17990.
- 2',3'-Cyclic GMP => Guanosine 3'-phosphate. 2',3'-Cyclic GMP + H2O <=> Guanosine 3'-phosphate (R05135, EC 3.1.4.16). Catalysed by 2',3'-cyclic-nucleotide 2'-phosphodiesterase / 3'-nucleotidase: SAP2_17990; 2',3'-cyclic-nucleotide 2'-phosphodiesterase: SAP2_15550.
- Guanosine 3'-phosphate => Guanosine. Guanosine 3'-phosphate + H2O <=> Guanosine + Orthophosphate (R02148, EC 3.1.3.6). Catalysed by 2',3'-cyclic-nucleotide 2'-phosphodiesterase / 3'-nucleotidase: SAP2_17990.
- Sulfate => Adenylyl sulfate. ATP + Sulfate <=> Diphosphate + Adenylyl sulfate (R00529, EC 2.7.7.4). Catalysed by sulfate adenylyltransferase: sat (SAP2_03040).
- Adenylyl sulfate => 3'-Phosphoadenylyl sulfate. ATP + Adenylyl sulfate <=> ADP + 3'-Phosphoadenylyl sulfate (R00509, EC 2.7.1.25). Catalysed by adenylylsulfate kinase: cysC (SAP2_03050).

## Modules complete in this genome
- De novo purine biosynthesis, PRPP + glutamine => IMP (M00048)
- Adenine ribonucleotide biosynthesis, IMP => ADP,ATP (M00049)
- Guanine ribonucleotide biosynthesis, IMP => GDP,GTP (M00050)
- Deoxyribonucleotide biosynthesis, ADP/GDP/CDP/UDP => dATP/dGTP/dCTP/dUTP (M00053)
- PRPP biosynthesis, ribose-5P => PRPP (M00005)
